S-adenosyl-L-methionine biosynthesis in Comamonas terrigena

Class: Amino-acid biosynthesis. Proteins placed by automatic annotation (unreviewed entries).

Sub-pathway: S-adenosyl-L-methionine from L-methionine
Step 1 of 1: methionine adenosyltransferase (EC 2.5.1.6). Genes: metK (CRM82_20555, A0A2A7UZJ0)
  L-methionine + ATP + H2O = S-adenosyl-L-methionine + phosphate + diphosphate [RHEA:21080]
